ecModel_batch_improved (Yeast-Species-GEMs, ec_Tetrapisispora_blattae_GEM): N-Glycan biosynthesis
Organism: Henningerozyma blattae
5 reactions and 4 genes.

- GDP-alpha-D-mannose + N,N'-diacetylchitobiosyldiphosphodolichol → beta-D-mannosyldiacetylchitobiosyldiphosphodolichol + GDP in the cytoplasm. beta-1,4 mannosyltransferase (EC 2.4.1.142), encoded by I2H7U0_TETBL.
- CTP + dolichol → CDP + dolichyl phosphate + H+ in the cytoplasm. dolichol kinase (EC 2.7.1.108), encoded by I2H8W5_TETBL.
- dolichyl phosphate + GDP-alpha-D-mannose → pmet_r_0361 in the cytoplasm. dolichyl-phosphate D-mannosyltransferase (arm), encoded by I2GYX7_TETBL or I2H9G1_TETBL.
- pmet_r_0361 [cytoplasm] + 3.9179e-06 prot_I2GYX7 [cytoplasm] → dolichyl D-mannosyl phosphate [endoplasmic reticulum] + GDP [cytoplasm]. dolichyl-phosphate D-mannosyltransferase (No1), encoded by I2GYX7_TETBL.
- pmet_r_0361 [cytoplasm] + 3.9179e-06 prot_I2H9G1 [cytoplasm] → dolichyl D-mannosyl phosphate [endoplasmic reticulum] + GDP [cytoplasm]. dolichyl-phosphate D-mannosyltransferase (No2), encoded by I2H9G1_TETBL.

Genes: I2H7U0_TETBL, I2H8W5_TETBL, I2GYX7_TETBL, I2H9G1_TETBL